Organism: Roseateles chitinivorans. Proteins placed by automatic annotation (unreviewed entries).

Sub-pathway: phosphatidylglycerol from CDP-diacylglycerol
Step 2 of 2: phosphatidylglycerophosphatase (EC 3.1.3.27). Genes: CS062_02430 (A0A2G9CEL6)
  a 1,2-diacyl-sn-glycero-3-phospho-(1'-sn-glycero-3'-phosphate) + H2O = a 1,2-diacyl-sn-glycero-3-phospho-(1'-sn-glycerol) + phosphate [RHEA:33751]

Pathway: phosphatidylglycerol biosynthesis (phospholipid metabolism) in Roseateles chitinivorans.
